Aeromonas allosaccharophila AE59-TE2

Carbohydrate-active enzymes of this genome, by CAZy family (locus or protein name [GenBank protein]).
Taxonomy ID: 656
Lineage: cellular organisms; Bacteria; Pseudomonadati; Pseudomonadota; Gammaproteobacteria; Aeromonadales; Aeromonadaceae; Aeromonas
Glycoside Hydrolases (GH) in 42 proteins; GlycosylTransferases (GT) in 32 proteins; Carbohydrate Esterases (CE) in 4 proteins; Auxiliary Activitys (AA) in 1 proteins; Carbohydrate-Binding Modules (CBM) in 20 proteins

GH1 (2): C3Y05_002025 [WDO02431.1]; C3Y05_012480 [WDO00492.1]
GH2 (2): C3Y05_020675 [WDO02005.1]; C3Y05_000600 (EbgA) [WDO02170.1]
GH4 (1): C3Y05_003645 (MelA) [WDO02729.1]
GH9 (1): C3Y05_016150 [WDO01175.1]
GH13 (5): C3Y05_006800 [WDO03313.1]; C3Y05_002060 (TreC) [WDO02437.1]; C3Y05_018550 [WDO01614.1]; C3Y05_014035 [WDO00786.1]; C3Y05_016370 [WDO01212.1]
GH18+CBM5+CBM5 (2): C3Y05_006535 [WDO03271.1]; C3Y05_006525 [WDO03269.1]
GH19+CBM5 (1): C3Y05_013465 [WDO00681.1]
GH20 (2): C3Y05_016160 [WDO01177.1]; C3Y05_008945 [WDO03708.1]
GH23 (7): C3Y05_011130 (MltF) [WDO00246.1]; C3Y05_003110 (MltC) [WDO02633.1]; C3Y05_020070 [WDO01894.1]; C3Y05_008385 [WDO04071.1]; C3Y05_004705 [WDO02931.1]; C3Y05_009090 [WDO03735.1]; C3Y05_019220 [WDO01736.1]
GH23+CBM50+CBM50+CBM50 (1): C3Y05_008490 [WDO03628.1]
GH32 (1): C3Y05_008070 [WDO03548.1]
GH36 (1): C3Y05_013195 [WDO00630.1]
GH73 (1): C3Y05_009330 (FlgJ) [WDO03779.1]
GH77 (1): C3Y05_003425 (MalQ) [WDO02686.1]
GH84 (1): C3Y05_008220 [WDO03578.1]
GH102 (1): C3Y05_014070 (MltA) [WDO00792.1]
GH103 (2): C3Y05_016980 (MltB) [WDO01329.1]; C3Y05_008995 (MltB) [WDO03718.1]
GHnc (3): C3Y05_004650 [WDO02920.1]; C3Y05_002765 [WDO02568.1]; C3Y05_013615 (MltG) [WDO00710.1]
GT1 (1): C3Y05_003910 [WDO02781.1]
GT2 (7): C3Y05_016355 [WDO01209.1]; C3Y05_007970 [WDO03528.1]; C3Y05_009645 [WDO03838.1]; C3Y05_007955 [WDO03525.1]; C3Y05_002305 (PgaC) [WDO02481.1]; C3Y05_007975 [WDO03529.1]; C3Y05_000445 [WDO02142.1]
GT4 (2): C3Y05_020910 [WDO02050.1]; C3Y05_009665 [WDO03842.1]
GT4+CE4 (1): C3Y05_020930 [WDO02053.1]
GT5 (1): C3Y05_002160 (GlgA) [WDO02452.1]
GT9 (3): C3Y05_017610 [WDO01440.1]; C3Y05_000450 (WaaF) [WDO02143.1]; C3Y05_000440 [WDO02141.1]
GT19 (1): C3Y05_006735 (LpxB) [WDO03302.1]
GT28 (1): C3Y05_019165 (MurG) [WDO01725.1]
GT30 (1): C3Y05_000455 (WaaA) [WDO02144.1]
GT35 (1): C3Y05_011750 [WDO00357.1]
GT51 (4): C3Y05_014500 (MtgA) [WDO00874.1]; C3Y05_003575 (MrcB) [WDO02716.1]; C3Y05_016650 [WDO01267.1]; C3Y05_010825 (PbpC) [WDO00191.1]
GT56 (1): C3Y05_009685 (fragment) [WDO03846.1]
GT73 (1): C3Y05_020905 [WDO02049.1]
GT104 (1): C3Y05_016815 (EarP) [WDO01297.1]
GT119 (2): C3Y05_019170 (FtsW) [WDO01726.1]; C3Y05_016975 (RodA) [WDO01328.1]
GTnc (4): C3Y05_009605 (PseG) [WDO03830.1]; C3Y05_009670 [WDO03843.1]; C3Y05_007960 [WDO03526.1]; C3Y05_016365 [WDO01211.1]
CE4+GH153 (1): C3Y05_002300 (PgaB) [WDO02480.1]
CE9 (1): C3Y05_008930 (NagA) [WDO03705.1]
CE11 (1): C3Y05_019140 (LpxC) [WDO01720.1]
AA10+CBM73 (1): C3Y05_002280 (GbpA) [WDO02476.1]
CBM5+CBM73 (1): C3Y05_000085 [WDO04029.1]
CBM5+GH19+CBM73 (1): C3Y05_006540 [WDO03272.1]
CBM34+GH13 (1): C3Y05_020635 (MalZ) [WDO01997.1]
CBM48+GH13 (3): C3Y05_003420 (GlgB) [WDO02685.1]; C3Y05_003415 (GlgX) [WDO02684.1]; C3Y05_012010 (GlgX) [WDO00406.1]
CBM50 (1): C3Y05_000965 [WDO02239.1]
CBM50+CBM50 (2): C3Y05_017765 [WDO01467.1]; C3Y05_004370 [WDO02870.1]
CBM73+GH18+CBM5 (1): C3Y05_006570 [WDO04064.1]
CBMnc (2): C3Y05_002630 [WDO02542.1]; C3Y05_017570 [WDO01433.1]